Nitrate reduction (assimilation) in Rhodococcoides kyotonense

Class: Nitrogen metabolism. Proteins placed by automatic annotation (unreviewed entries).

Member: assimilatory sulfite reductase (ferredoxin) (EC 1.8.7.1). Genes: A3K89_15570 (A0A177YMF2), SAMN05421642_10168 (A0A239CLR0), SAMN05421642_11480 (A0A239LSC5)
  hydrogen sulfide + 6 oxidized [2Fe-2S]-[ferredoxin] + 3 H2O = sulfite + 6 reduced [2Fe-2S]-[ferredoxin] + 7 H(+) [RHEA:23132]
